Organism: Pseudoalteromonas porphyrae. Proteins placed by automatic annotation (unreviewed entries).

Sub-pathway: IMP from inosine
Step 1 of 1: inosine kinase (EC 2.7.1.73). Genes: gsk (ADS77_14655, A0A0N0LY55)
  inosine + ATP = IMP + ADP + H(+) [RHEA:21140]
  guanosine + ATP = GMP + ADP + H(+) [RHEA:27710]

Pathway: IMP biosynthesis via salvage pathway (purine metabolism) in Pseudoalteromonas porphyrae.
